7,8-dihydroneopterin triphosphate biosynthesis in Ephemerocybe angulata

Class: Cofactor biosynthesis. Proteins placed by automatic annotation (unreviewed entries).

Other members. Genes: DFP72DRAFT_876992 (A0A8H6IC82)
